Organism: Ophiocordyceps unilateralis. Proteins placed by automatic annotation (unreviewed entries).

Sub-pathway: L-homoserine from L-aspartate
Step 2 of 3: aspartate-semialdehyde dehydrogenase (EC 1.2.1.11). Genes: XA68_12310 (A0A2A9PEW0)
  L-aspartate 4-semialdehyde + phosphate + NADP(+) = 4-phospho-L-aspartate + NADPH + H(+) [RHEA:24284]
Step 3 of 3: homoserine dehydrogenase (EC 1.1.1.3). Genes: XA68_11640 (A0A2A9PEN8)
  L-homoserine + NADP(+) = L-aspartate 4-semialdehyde + NADPH + H(+) [RHEA:15761]

Not placed at a step:
Other members. Genes: XA68_13474 (A0A2A9PCN4)

Pathway: L-methionine biosynthesis via de novo pathway (amino-acid biosynthesis) in Ophiocordyceps unilateralis.
